EMBL GEMs Ochrobactrum pseudogrignonense K8: Transport, extracellular
Organism: Ochrobactrum pseudogrignonense K8
33 reactions and 25 genes.
The model file names no subsystems; reactions are grouped by the subsystem or pathway that their identifiers have in BiGG, VMH, KEGG or MetaCyc, so a group may be only a fragment of its pathway.

- Acetoacetate [extracellular space] + H+ [extracellular space] <-> Acetoacetate [cytosol] + H+ [cytosol]. Acetoacetate transport via proton symport, encoded by WP_064322684.1.
- Acetaldehyde [extracellular space] <-> Acetaldehyde [cytosol]. Acetaldehyde reversible transport, spontaneous (no gene).
- 2-Oxoglutarate [extracellular space] + H+ [extracellular space] <-> 2-Oxoglutarate [cytosol] + H+ [cytosol]. 2 oxoglutarate reversible transport via symport, encoded by WP_064320839.1.
- L-Alanine [extracellular space] + H+ [extracellular space] <-> L-Alanine [cytosol] + H+ [cytosol]. L alanine reversible transport via proton symport, encoded by WP_064321384.1.
- L-Arginine [extracellular space] <-> L-Arginine [cytosol]. ARGtiDF, encoded by L7D45_RS16760 [WP_064321879_1].
- L-Aspartate [extracellular space] + 2 H+ [extracellular space] -> L-Aspartate [cytosol] + 2 H+ [cytosol]. Aspartate transport via proton symport (2 H), encoded by L7D45_RS15745 [WP_064321740_1].
- Butyrate (n-C4:0) [extracellular space] + H+ [extracellular space] <-> Butyrate (n-C4:0) [cytosol] + H+ [cytosol]. Butyrate transport via proton symport, reversible, encoded by WP_064322684.1.
- Benzoate [extracellular space] <-> Benzoate [cytosol]. Benzoate transport (diffusion), spontaneous (no gene).
- Choline [extracellular space] + H+ [extracellular space] <-> Choline [cytosol] + H+ [cytosol]. Choline transport via proton symport, encoded by WP_064322966.1.
- Citrate [extracellular space] + H+ [extracellular space] -> Citrate [cytosol] + H+ [cytosol]. Citrate reversible transport via symport, encoded by WP_064323188.1.
- CO2 [extracellular space] <-> CO2 [cytosol]. CO2 transporter via diffusion, spontaneous (no gene).
- H+ [extracellular space] + D-Lactate [extracellular space] <-> H+ [cytosol] + D-Lactate [cytosol]. D lactate transport via proton symport, encoded by WP_064321110.1.
- ATP [cytosol] + H2O [cytosol] + Deoxyribose [extracellular space] -> ADP [cytosol] + H+ [cytosol] + Phosphate [cytosol] + Deoxyribose [cytosol]. Deoxyribose transport via ABC system, encoded by WP_007875634.1 and WP_007881138.1 and WP_064320939.1 and WP_064322109.1.
- Ethanolamine [extracellular space] <-> Ethanolamine [cytosol]. Ethanolamine transport via diffusion  extracellular, no gene assigned.
- L-Fucose [extracellular space] + H+ [extracellular space] <-> L-Fucose [cytosol] + H+ [cytosol]. L-fucose transport via proton symport, no gene assigned.
- Fumarate [extracellular space] + 2 H+ [extracellular space] -> Fumarate [cytosol] + 2 H+ [cytosol]. Fumarate transport via proton symport (2 H), encoded by L7D45_RS15745 [WP_064321740_1].
- D-Glucose [extracellular space] + H+ [extracellular space] -> D-Glucose [cytosol] + H+ [cytosol]. D-glucose transport in via proton symport, encoded by L7D45_RS18500 [WP_064321158_1].
- Glycine [extracellular space] + H+ [extracellular space] <-> Glycine [cytosol] + H+ [cytosol]. Glycine reversible transport via proton symport, encoded by WP_064321384.1.
- H2O [extracellular space] <-> H2O [cytosol]. H2O transport via diffusion, encoded by WP_007872124.1 (can also be spontaneous).
- Hydrogen sulfide [extracellular space] <-> Hydrogen sulfide [cytosol]. H2St, spontaneous (no gene).
- H+ [extracellular space] + Potassium [extracellular space] -> H+ [cytosol] + Potassium [cytosol]. Potassium reversible transport  via proton symport, encoded by L7D45_RS02940 [WP_007875946_1].
- H+ [extracellular space] + Lactose [extracellular space] <-> H+ [cytosol] + Lactose [cytosol]. Lactose transport via proton symport, no gene assigned.
- L-Lysine [extracellular space] <-> L-Lysine [cytosol]. LYStiDF, encoded by L7D45_RS16760 [WP_064321879_1].
- 2 H+ [extracellular space] + L-Malate [extracellular space] -> 2 H+ [cytosol] + L-Malate [cytosol]. Malate transport via proton symport (2 H), encoded by L7D45_RS15745 [WP_064321740_1].
- ATP [cytosol] + H2O [cytosol] + Maltotetraose [extracellular space] -> ADP [cytosol] + H+ [cytosol] + Maltotetraose [cytosol] + Phosphate [cytosol]. Maltotetraose transport via ABC system (EC 3.6.3), encoded by L7D45_RS19180 [WP_007877661_1] and L7D45_RS16540 [WP_007879589_1] and WP_064321764.1.
- Sodium [cytosol] + H+ [extracellular space] -> H+ [cytosol] + Sodium [extracellular space]. Sodium proton antiporter  HNA is 11, encoded by L7D45_RS15655 [WP_007879189_1] or WP_007879193.1 or L7D45_RS15670 [WP_007879195_1] or WP_064321729.1.
- Ammonium [extracellular space] <-> Ammonium [cytosol]. Ammonia reversible transport, spontaneous (no gene).
- O2 [extracellular space] <-> O2 [cytosol]. O2 transport  diffusion, spontaneous (no gene).
- Ornithine [extracellular space] <-> Ornithine [cytosol]. Ornithine transport via diffusion, encoded by L7D45_RS16760 [WP_064321879_1].
- H+ [extracellular space] + L-Proline [extracellular space] <-> H+ [cytosol] + L-Proline [cytosol]. L proline reversible transport via proton symport, encoded by proP [WP_007877604_1].
- 2 Sodium [extracellular space] + Sulfate [extracellular space] -> 2 Sodium [cytosol] + Sulfate [cytosol]. SO4t4 2, encoded by L7D45_RS16020 [WP_064321777_1].
- Spermidine [cytosol] + H+ [extracellular space] -> H+ [cytosol] + Spermidine [extracellular space]. Spermidine transport out via proton antiport, encoded by WP_064321886.1.
- 2 H+ [extracellular space] + Succinate [extracellular space] -> 2 H+ [cytosol] + Succinate [cytosol]. Succinate transport via proton symport (2 H), encoded by L7D45_RS15745 [WP_064321740_1].